AGORA2 Citrobacter freundii ERR2221339: Propanoate metabolism
Organism: Citrobacter freundii ERR2221339
12 reactions and 22 genes.

1. S Propane 1 2 diol dehydratase, EC 4.2.1.28
   (S)-propane-1,2-diol => H2O + Propanal  (cytosol)
   Genes: (ERR2221339.contigs.RAST.CDS.3812 or ERR2221339.contigs.RAST.CDS.2181) or (ERR2221339.contigs.RAST.CDS.2179 or ERR2221339.contigs.RAST.CDS.3810) or (ERR2221339.contigs.RAST.CDS.3811 or ERR2221339.contigs.RAST.CDS.2180)

2. Acetoacetyl Coenzyme A:Acetate Coa-Transferase, EC 6.2.1.16
   Acetoacetate + ATP + CoA => Acetoacetyl-CoA + AMP + Diphosphate  (cytosol)
   Genes: ERR2221339.contigs.RAST.CDS.4628 and unknown gene

3. Methylmalonyl-CoA mutase, EC 5.4.99.2
   Succinyl-CoA <=> (R)-methylmalonyl-CoA(5-)  (cytosol)
   Genes: ERR2221339.contigs.RAST.CDS.2588

4. 2-Oxobutanoate formate lyase, EC 2.3.1.54
   2-Oxobutanoate + CoA => Formate + Propanoyl-CoA  (cytosol)
   Genes: (ERR2221339.contigs.RAST.CDS.2433 or ERR2221339.contigs.RAST.CDS.2230 or ERR2221339.contigs.RAST.CDS.1329 or ERR2221339.contigs.RAST.CDS.3599 or ERR2221339.contigs.RAST.CDS.2946) or ERR2221339.contigs.RAST.CDS.2230

5. 2-Methylcitrate Synthase, EC 2.3.3.5
   H2O + Oxaloacetate + Propanoyl-CoA => 2-methylcitrate(3-) + CoA + H+  (cytosol)
   Genes: ERR2221339.contigs.RAST.CDS.2866

6. 2-methylcitrate dehydratase, EC 4.2.1.79
   2-methylcitrate(3-) => (Z)-but-2-ene-1,2,3-tricarboxylate + H2O  (cytosol)
   Genes: ERR2221339.contigs.RAST.CDS.2865

7. 2-methylisocitrate dehydratase, EC 4.2.1.99
   (Z)-but-2-ene-1,2,3-tricarboxylate + H2O => (2S,3R)-3-hydroxybutane-1,2,3-tricarboxylate  (cytosol)

8. methylisocitrate lyase, EC 4.1.3.30
   (2S,3R)-3-hydroxybutane-1,2,3-tricarboxylate <=> Pyruvate + Succinate  (cytosol)
   Genes: ERR2221339.contigs.RAST.CDS.2867

9. Phosphate acetyltransferase, EC 2.3.1.8
   phosphate + Propanoyl-CoA => CoA + Propanoyl phosphate  (cytosol)
   Genes: ERR2221339.contigs.RAST.CDS.3233

10. Propionate kinase, EC 2.7.2.1
   ADP + Propanoyl phosphate <=> ATP + Propionate  (cytosol)
   Genes: (ERR2221339.contigs.RAST.CDS.2231 or ERR2221339.contigs.RAST.CDS.3234) or ERR2221339.contigs.RAST.CDS.2231 or ERR2221339.contigs.RAST.CDS.3795

11. Acetate Coenzyme A Ligase (ADP-Forming), EC 6.2.1.13
   ATP + CoA + Propionate => ADP + phosphate + Propanoyl-CoA  (cytosol)
   Genes: ERR2221339.contigs.RAST.CDS.2864 and ERR2221339.contigs.RAST.CDS.478

12. Acetyl Coenzyme A Synthase (Propionate), EC 6.2.1.17
   ATP + CoA + Propionate => AMP + Propanoyl-CoA + Diphosphate  (cytosol)
   Genes: ERR2221339.contigs.RAST.CDS.2864

Genes: ERR2221339.contigs.RAST.CDS.3812, ERR2221339.contigs.RAST.CDS.2181, ERR2221339.contigs.RAST.CDS.2179, ERR2221339.contigs.RAST.CDS.3810, ERR2221339.contigs.RAST.CDS.3811, ERR2221339.contigs.RAST.CDS.2180, ERR2221339.contigs.RAST.CDS.4628, ERR2221339.contigs.RAST.CDS.2864, ERR2221339.contigs.RAST.CDS.478, ERR2221339.contigs.RAST.CDS.2865, ERR2221339.contigs.RAST.CDS.2867, ERR2221339.contigs.RAST.CDS.2866, ERR2221339.contigs.RAST.CDS.2588, ERR2221339.contigs.RAST.CDS.2433, ERR2221339.contigs.RAST.CDS.2230, ERR2221339.contigs.RAST.CDS.1329, ERR2221339.contigs.RAST.CDS.3599, ERR2221339.contigs.RAST.CDS.2946, ERR2221339.contigs.RAST.CDS.2231, ERR2221339.contigs.RAST.CDS.3234, ERR2221339.contigs.RAST.CDS.3795, ERR2221339.contigs.RAST.CDS.3233